NAD(+) biosynthesis in Corynebacterium liangguodongii

Class: Cofactor biosynthesis. Proteins placed by automatic annotation (unreviewed entries).

Sub-pathway: nicotinate D-ribonucleotide from nicotinate
Step 1 of 1: nicotinate phosphoribosyltransferase (EC 6.3.4.21). Genes: C3E79_08880 (A0A2S0WFM0)
  5-phospho-alpha-D-ribose 1-diphosphate + nicotinate + ATP + H2O = nicotinate beta-D-ribonucleotide + ADP + phosphate + diphosphate [RHEA:36163]

Sub-pathway: quinolinate from iminoaspartate
Step 1 of 1: quinolinate synthase (EC 2.5.1.72). Genes: nadA (C3E79_09690, A0A2S0WG12)
  iminosuccinate + dihydroxyacetone phosphate = quinolinate + phosphate + 2 H2O + H(+) [RHEA:25888]

Sub-pathway: nicotinate D-ribonucleotide from quinolinate
Step 1 of 1: nicotinate-nucleotide diphosphorylase (carboxylating) (EC 2.4.2.19). Genes: C3E79_09695 (A0A2S0WG99)
  nicotinate beta-D-ribonucleotide + CO2 + diphosphate = quinolinate + 5-phospho-alpha-D-ribose 1-diphosphate + 2 H(+) [RHEA:12733]

Sub-pathway: deamido-NAD(+) from nicotinate D-ribonucleotide
Step 1 of 1: nicotinate-nucleotide adenylyltransferase (EC 2.7.7.18). Genes: nadD (C3E79_08425, A0A2S0WFK6)
  nicotinate beta-D-ribonucleotide + ATP + H(+) = deamido-NAD(+) + diphosphate [RHEA:22860]

Sub-pathway: NAD(+) from deamido-NAD(+) (ammonia route)
Step 1 of 1: NAD(+) synthase (EC 6.3.1.5). Genes: nadE (C3E79_08935, A0A2S0WFX6)
  deamido-NAD(+) + NH4(+) + ATP = AMP + diphosphate + NAD(+) + H(+) [RHEA:21188]
